Organism: Punica granatum
Source: MapMan bin assignment (PLAZA 5.0)

Genes assigned to this bin (5):
PGR119G1197, PGR119G0031, PGR102G2359, PGR004G0660, PGR083G0571

MapMan bin: Nutrient uptake > nitrogen assimilation > nitrate uptake system > nitrate transporter (NRT2)
Identifier: 25.1.2.5
Parent bin: Nutrient uptake > nitrogen assimilation > nitrate uptake system
